# Phytohormone action > gibberellin > modification and degradation > gibberellin-A12 hydration enzyme (GAS2)

Organism: Lactuca sativa
Source: MapMan bin assignment (PLAZA 5.0)

Genes assigned to this bin (1):
- Lsat_1_v5_gn_8_22660

Identifier: 11.6.3.3
Parent bin: Phytohormone action > gibberellin > modification and degradation
